Organism: Glycine max. Proteins placed by automatic annotation (unreviewed entries).

Other members. Genes: LOC100800015 (I1J4I9), LOC100789635 (I1JCY9), LOC100817409 (I1KPW9), LOC100785705 (I1MM16), LOC100803194 (I1MNN3), LOC100783706 (K7KRR5)

Pathway: sphingolipid metabolism (lipid metabolism) in Glycine max.
